Pathway: Glycolysis / Gluconeogenesis - Poecilia mexicana (shortfin molly)
KEGG pathway pmei00010
Organism: Poecilia mexicana (shortfin molly) (Eukaryotes > Animals > Fishes > other Teleostei)
Projected from a reference pathway through KEGG orthologs, so not all of it need apply to this organism.
Class: Metabolism > Carbohydrate metabolism

Glycolysis is the process of converting glucose into pyruvate and generating small amounts of ATP (energy) and NADH (reducing power). It is a central pathway that produces important precursor metabolites: six-carbon compounds of glucose-6P and fructose-6P and three-carbon compounds of glycerone-P, glyceraldehyde-3P, glycerate-3P, phosphoenolpyruvate, and pyruvate. Acetyl-CoA, another important precursor metabolite, is produced by oxidative decarboxylation of pyruvate. When the enzyme genes of this pathway are examined in completely sequenced genomes, the reaction steps of three-carbon compounds from glycerone-P to pyruvate form a conserved core module, which is found in almost all organisms and which sometimes contains operon structures in bacterial genomes. Gluconeogenesis is a synthesis pathway of glucose from noncarbohydrate precursors. It is essentially a reversal of glycolysis with minor variations of alternative paths.

Glycolysis (Embden-Meyerhof pathway), glucose => pyruvate (module M00001, complete in this genome)
Step 1: alpha-D-Glucose => alpha-D-Glucose 6-phosphate. ATP + alpha-D-Glucose <=> ADP + alpha-D-Glucose 6-phosphate (R01786, EC 2.7.1.1, 2.7.1.2). Catalysed by hexokinase: hk2 (106908927), 106909426, 106909850, 106922776, 106922777, 106930240; glucokinase: gck (106929044). Alternatively: alpha-D-Glucose + ADP <=> alpha-D-Glucose 6-phosphate + AMP (R09085, EC 2.7.1.147). Catalysed by ADP-dependent glucokinase: adpgk2 (106906466), adpgk (106925956).
Step 2: alpha-D-Glucose 6-phosphate <=> D-Fructose 6-phosphate (R13199, EC 5.3.1.9). Catalysed by glucose-6-phosphate isomerase: gpia (106907116), gpib (106927344).
Step 3: D-Fructose 6-phosphate => D-Fructose 1,6-bisphosphate. ATP + D-Fructose 6-phosphate <=> ADP + D-Fructose 1,6-bisphosphate (R00756, EC 2.7.1.11). Catalysed by 6-phosphofructokinase 1: 106905191, pfkpa (106911645), pfkmb (106924386), pfkla (106927885), pfkma (106931378).
Step 4: D-Fructose 1,6-bisphosphate <=> Glycerone phosphate + D-Glyceraldehyde 3-phosphate (R01068, EC 4.1.2.13). Catalysed by fructose-bisphosphate aldolase, class I: 106909826, aldoca (106912665), 106913095, aldob (106920325), aldocb (106921163).
Step 5: Glycerone phosphate <=> D-Glyceraldehyde 3-phosphate. D-Glyceraldehyde 3-phosphate <=> Glycerone phosphate (R01015, EC 5.3.1.1). Catalysed by triosephosphate isomerase (TIM): tpi1a (106919933), tpi1b (106927921).
Step 6: D-Glyceraldehyde 3-phosphate <=> 3-Phospho-D-glyceroyl phosphate. D-Glyceraldehyde 3-phosphate + Orthophosphate + NAD+ <=> 3-Phospho-D-glyceroyl phosphate + NADH + H+ (R01061, EC 1.2.1.12). Catalysed by glyceraldehyde 3-phosphate dehydrogenase (phosphorylating): 106919852, gapdh (106921370); glyceraldehyde-3-phosphate dehydrogenase (phosphorylating), spermatogenic: gapdhs (106924521).
Step 7: 3-Phospho-D-glyceroyl phosphate <=> 3-Phospho-D-glycerate. ATP + 3-Phospho-D-glycerate <=> ADP + 3-Phospho-D-glyceroyl phosphate (R01512, EC 2.7.2.3). Catalysed by phosphoglycerate kinase: pgk1 (106909659).
Step 8: 3-Phospho-D-glycerate <=> 2-Phospho-D-glycerate. 2-Phospho-D-glycerate <=> 3-Phospho-D-glycerate (R01518, EC 5.4.2.11). Catalysed by 2,3-bisphosphoglycerate-dependent phosphoglycerate mutase: pgam1b (106908678), pgam2 (106909846), 106911371, 106916445; bisphosphoglycerate/phosphoglycerate mutase: bpgm (106929157).
Step 9: 2-Phospho-D-glycerate <=> Phosphoenolpyruvate. 2-Phospho-D-glycerate <=> Phosphoenolpyruvate + H2O (R00658, EC 4.2.1.11). Catalysed by enolase 1/2/3: eno3 (106904638), eno1b (106914931), eno1a (106918536), 106919922, eno2 (106927920); enolase 4: eno4 (106933071).
Step 10: Phosphoenolpyruvate => Pyruvate. ATP + Pyruvate <=> ADP + Phosphoenolpyruvate (R00200, EC 2.7.1.40). Catalysed by pyruvate kinase: pkmb (106908882), pklr (106922009), pkma (106922159).

Gluconeogenesis, oxaloacetate => fructose-6P (module M00003, complete in this genome)
Step 1: Oxaloacetate => Phosphoenolpyruvate. GTP + Oxaloacetate <=> GDP + Phosphoenolpyruvate + CO2 (R00431, EC 4.1.1.32). Catalysed by phosphoenolpyruvate carboxykinase (GTP): pck2 (106909565), pck1 (106926981). Alternatively: ITP + Oxaloacetate <=> IDP + Phosphoenolpyruvate + CO2 (R00726, EC 4.1.1.32). Catalysed by phosphoenolpyruvate carboxykinase (GTP): pck2, pck1.
Step 2: Phosphoenolpyruvate <=> 2-Phospho-D-glycerate. Reaction R00658 (eno3, eno1b, eno1a, 106919922, eno2, eno4), as in step 9 of module M00001.
Step 3: 2-Phospho-D-glycerate <=> 3-Phospho-D-glycerate. Reaction R01518 (pgam1b, pgam2, 106911371, 106916445, bpgm), as in step 8 of module M00001.
Step 4: 3-Phospho-D-glycerate <=> 3-Phospho-D-glyceroyl phosphate. Reaction R01512 (pgk1), as in step 7 of module M00001.
Step 5: 3-Phospho-D-glyceroyl phosphate <=> D-Glyceraldehyde 3-phosphate. Reaction R01061 (106919852, gapdh, gapdhs), as in step 6 of module M00001.
Step 6: D-Glyceraldehyde 3-phosphate <=> Glycerone phosphate. Reaction R01015 (tpi1a, tpi1b), as in step 5 of module M00001.
Step 7: Glycerone phosphate + D-Glyceraldehyde 3-phosphate <=> D-Fructose 1,6-bisphosphate. Reaction R01068 (106909826, aldoca, 106913095, aldob, aldocb), as in step 4 of module M00001.
Step 8: D-Fructose 1,6-bisphosphate => D-Fructose 6-phosphate. D-Fructose 1,6-bisphosphate + H2O <=> D-Fructose 6-phosphate + Orthophosphate (R00762, EC 3.1.3.11). Catalysed by fructose-1,6-bisphosphatase I: fbp1a (106932317), fbp2 (106932320), fbp1b (106933862).

Pyruvate oxidation, pyruvate => acetyl-CoA (module M00307, complete in this genome)
Step 1: Pyruvate + Thiamin diphosphate => 2-(alpha-Hydroxyethyl)thiamine diphosphate. Pyruvate + Thiamin diphosphate <=> 2-(alpha-Hydroxyethyl)thiamine diphosphate + CO2 (R00014, EC 1.2.4.1). Catalysed by pyruvate dehydrogenase E1 component subunit alpha: pdha1a (106921894), 106928397; pyruvate dehydrogenase E1 component subunit beta: pdhb (106917364).
Step 2: 2-(alpha-Hydroxyethyl)thiamine diphosphate + Enzyme N6-(lipoyl)lysine <=> [Dihydrolipoyllysine-residue acetyltransferase] S-acetyldihydrolipoyllysine + Thiamin diphosphate (R03270, EC 1.2.4.1). Catalysed by pyruvate dehydrogenase E1 component subunit alpha: pdha1a, 106928397; pyruvate dehydrogenase E1 component subunit beta: pdhb.
Step 3: [Dihydrolipoyllysine-residue acetyltransferase] S-acetyldihydrolipoyllysine <=> Acetyl-CoA + Enzyme N6-(dihydrolipoyl)lysine. Acetyl-CoA + Enzyme N6-(dihydrolipoyl)lysine <=> CoA + [Dihydrolipoyllysine-residue acetyltransferase] S-acetyldihydrolipoyllysine (R02569, EC 2.3.1.12). Catalysed by pyruvate dehydrogenase E2 component (dihydrolipoyllysine-residue acetyltransferase): dlat (106921432).
  Alternative to steps 1-3: Pyruvate => Acetyl-CoA. Pyruvate + CoA + NAD+ <=> Acetyl-CoA + CO2 + NADH + H+ (R00209, EC 1.2.1.104). Catalysed by pyruvate dehydrogenase E1 component subunit alpha: pdha1a, 106928397; pyruvate dehydrogenase E1 component subunit beta: pdhb; dihydrolipoyl dehydrogenase: dld (106925586); pyruvate dehydrogenase E2 component (dihydrolipoyllysine-residue acetyltransferase): dlat.
Step 4: Enzyme N6-(dihydrolipoyl)lysine <=> Enzyme N6-(lipoyl)lysine. Enzyme N6-(dihydrolipoyl)lysine + NAD+ <=> Enzyme N6-(lipoyl)lysine + NADH + H+ (R07618, EC 1.8.1.4). Catalysed by dihydrolipoyl dehydrogenase: dld.

Further reactions
  alpha-D-Glucose <=> beta-D-Glucose (R01602, EC 5.1.3.3). Catalysed by aldose 1-epimerase: galm (106920229).
  beta-D-Glucose => beta-D-Glucose 6-phosphate. ATP + beta-D-Glucose <=> ADP + beta-D-Glucose 6-phosphate (R01600, EC 2.7.1.1, 2.7.1.2). Catalysed by hexokinase: hk2, 106909426, 106909850, 106922776, 106922777, 106930240; glucokinase: gck.
  beta-D-Glucose <=> beta-D-Glucose 6-phosphate. beta-D-Glucose + ADP <=> beta-D-Glucose 6-phosphate + AMP (R09086, EC 2.7.1.147). Catalysed by ADP-dependent glucokinase: adpgk2, adpgk.
  alpha-D-Glucose 6-phosphate => alpha-D-Glucose. alpha-D-Glucose 6-phosphate + H2O <=> alpha-D-Glucose + Orthophosphate (R01788, EC 3.1.3.9). Catalysed by glucose-6-phosphatase: g6pc3 (106919510), g6pc2 (106926444), g6pc1a.2 (106933898), g6pc1a.1 (106933899).
  alpha-D-Glucose 6-phosphate <=> beta-D-Glucose 6-phosphate (R02739, EC 5.3.1.9). Catalysed by glucose-6-phosphate isomerase: gpia, gpib.
  alpha-D-Glucose 6-phosphate <=> beta-D-Fructose 6-phosphate (R02740, EC 5.3.1.9). Catalysed by glucose-6-phosphate isomerase: gpia, gpib.
  3-Phospho-D-glyceroyl phosphate <=> 2,3-Bisphospho-D-glycerate (R01662, EC 5.4.2.4). Catalysed by bisphosphoglycerate/phosphoglycerate mutase: bpgm.
  2,3-Bisphospho-D-glycerate <=> 3-Phospho-D-glycerate. 2,3-Bisphospho-D-glycerate + Protein histidine <=> 3-Phospho-D-glycerate + Protein N(tau)-phospho-L-histidine (R01516, EC 5.4.2.11). Catalysed by bisphosphoglycerate/phosphoglycerate mutase: bpgm.
  2,3-Bisphospho-D-glycerate => 2-Phospho-D-glycerate. 2,3-Bisphospho-D-glycerate + H2O <=> 2-Phospho-D-glycerate + Orthophosphate (R09532, EC 3.1.3.80). Catalysed by multiple inositol-polyphosphate phosphatase / 2,3-bisphosphoglycerate 3-phosphatase: minpp1b (106912844), 106913188, 106929123, 106929124.
  Acetate => Acetyl-CoA. ATP + Acetate + CoA <=> AMP + Diphosphate + Acetyl-CoA (R00235, EC 6.2.1.1). Catalysed by acetyl-CoA synthetase: acss2 (106910200), acss1 (106919670), acss2l (106921606).
  Acetaldehyde <=> Acetate. Acetaldehyde + NAD+ + H2O <=> Acetate + NADH + H+ (R00710, EC 1.2.1.3). Catalysed by aldehyde dehydrogenase (NAD+): aldh3a2b (106907007), aldh3a1 (106910168), aldh16a1 (106933118); aldehyde dehydrogenase family 9 member A1: aldh9a1a.1 (106928206), aldh9a1b (106930841); aldehyde dehydrogenase family 7 member A1: aldh7a1 (106930000).
  Acetaldehyde <=> Acetate. Acetaldehyde + NADP+ + H2O <=> Acetate + NADPH + H+ (R00711, EC 1.2.1.5). Catalysed by aldehyde dehydrogenase (NAD(P)+): aldh3b4 (106918406), aldh3b1 (106930209).
  (S)-Lactate <=> Pyruvate. (S)-Lactate + NAD+ <=> Pyruvate + NADH + H+ (R00703, EC 1.1.1.27). Catalysed by L-lactate dehydrogenase: ldhba (106910616), ldha (106917341), ldhbb (106929038).
  Ethanol <=> Acetaldehyde. Ethanol + NADP+ <=> Acetaldehyde + NADPH + H+ (R00746, EC 1.1.1.2). Catalysed by alcohol dehydrogenase (NADP+): akr1a1b (106909878), akr1a1a (106920921).
  Ethanol <=> Acetaldehyde. Ethanol + NAD+ <=> Acetaldehyde + NADH + H+ (R00754, EC 1.1.1.1). Catalysed by S-(hydroxymethyl)glutathione dehydrogenase / alcohol dehydrogenase: 106907857, 106907858, 106907859, 106924986, adh5 (106924987).
  D-Glucose 1-phosphate <=> alpha-D-Glucose 6-phosphate (R00959, EC 5.4.2.2). Catalysed by phosphoglucomutase: pgm1 (106919412), 106922839; phosphoglucomutase / phosphopentomutase: pgm2 (106914236).

Compounds on the reference map, across all species
Pyruvate; Acetyl-CoA; D-Glucose; Acetate; Oxaloacetate; Thiamin diphosphate; Phosphoenolpyruvate; Acetaldehyde; D-Fructose 6-phosphate; D-Glucose 1-phosphate; Glycerone phosphate; D-Glyceraldehyde 3-phosphate; (S)-Lactate; 3-Phospho-D-glycerate; beta-D-Glucose; 3-Phospho-D-glyceroyl phosphate; alpha-D-Glucose; D-Fructose 1,6-bisphosphate; Ethanol; 2-Phospho-D-glycerate; alpha-D-Glucose 6-phosphate; 2,3-Bisphospho-D-glycerate; beta-D-Glucose 6-phosphate; Salicin; 2-(alpha-Hydroxyethyl)thiamine diphosphate; Arbutin; Arbutin 6-phosphate; Salicin 6-phosphate; Enzyme N6-(lipoyl)lysine; Enzyme N6-(dihydrolipoyl)lysine; [Dihydrolipoyllysine-residue acetyltransferase] S-acetyldihydrolipoyllysine

Modules complete in this genome
  Glycolysis, core module involving three-carbon compounds (M00002)
  Gluconeogenesis, oxaloacetate => fructose-6P (M00003)
  Glycolysis (Embden-Meyerhof pathway), glucose => pyruvate (M00001)
  Pyruvate oxidation, pyruvate => acetyl-CoA (M00307)

Related pathways
  Citrate cycle (TCA cycle); Pentose phosphate pathway; Starch and sucrose metabolism; Pyruvate metabolism; Propanoate metabolism
